PpGpp biosynthesis in Megasphaera elsdenii DSM 20460

Class: Purine metabolism. Proteins placed by automatic annotation (unreviewed entries).

Sub-pathway: ppGpp from GTP
Step 1 of 2: GTP diphosphokinase (EC 2.7.6.5). Genes: MELS_2041 (G0VLR0)
  GTP + ATP = guanosine 3'-diphosphate 5'-triphosphate + AMP [RHEA:22088]

Not placed at a step:
Other members. Genes: MELS_0965 (G0VP09)
